Organism: Phaeobacter gallaeciensis. Proteins placed by automatic annotation (unreviewed entries).

Member: anhydro-N-acetylmuramic acid kinase (EC 2.7.1.170). Genes: anmK (JL2886_03753, A0A1B0ZX05)
  1,6-anhydro-N-acetyl-beta-muramate + ATP + H2O = N-acetyl-D-muramate 6-phosphate + ADP + H(+) [RHEA:24952]

Pathway: peptidoglycan recycling (cell wall biogenesis) in Phaeobacter gallaeciensis.
